# Predicted complex NDC1-NUP35-SENP2
Organism: Homo sapiens
Complex Portal accession: CPX-15880

Components:
1. NUP35 (Nucleoporin NUP35, UniProt Q8NFH5)
2. NDC1 (Nucleoporin NDC1, UniProt Q9BTX1)
3. SENP2 (Sentrin-specific protease 2, UniProt Q9HC62)

hu.MAP: huMAP3_05916.1
Evidence: machine learning method evidence used in automatic assertion (ECO:0008004)